Organism: Barnesiella intestinihominis YIT 11860
Category: Metabolite Pathway / Metabolic
Propagated by homology from SMP0000845

## Summary
D-allose can be used as source of carbon for E.coli. D-allose is imported into E.coli by D-allose ABC transporter without phosphorylation. Allose-6-phosphate isomerase and allulose-6-phosphate 3-epimerase catalyze the remaining reactions resulting in D-allulose 6 phosphate and Beta-D-fructofuranose 6-phosphate respectively. Once Beta D fructofuranose 6-phosphate is synthesized, it can be used in the glycolysis and pyruvatedehydrogenase pathway.

## Compounds and other labels in the diagram
ABC Transporter; Adenosine diphosphate; Adenosine triphosphate; aldehydo-D-allose 6-phosphate; D-allopyranose; D-allulose 6-phosphate; Hydrogen Ion; Phosphate; Protein; Water; β-D-fructofuranose 6-phosphate

Pathway: D-Allulose Degradation (SMP0344138)